Methionine Metabolism in Henriciella litoralis DSM 22014
Subsystem of EMBL GEMs Henriciella litoralis DSM 22014, a genome-scale metabolic model of Henriciella litoralis DSM 22014. It holds 17 reactions and 15 genes.
The model file names no subsystems; reactions are grouped by the subsystem or pathway that their identifiers have in BiGG, VMH, KEGG or MetaCyc, so a group may be only a fragment of its pathway.

1. Adenosylhomocysteinase (AHCi), EC 3.3.1.1
   S-Adenosyl-L-homocysteine + H2O ⇌ Adenosine + L-Homocysteine  (cytosol)
   Genes: WP_084417968.1

2. Methionine synthase (METS), EC 2.1.1.13
   5-Methyltetrahydrofolate + L-Homocysteine → H+ + L-Methionine + 5,6,7,8-Tetrahydrofolate  (cytosol)
   Genes: WP_084421264.1

3. Methionine adenosyltransferase (METAT), EC 2.5.1.6
   ATP + H2O + L-Methionine → S-Adenosyl-L-methionine + Phosphate + Diphosphate  (cytosol)
   Genes: WP_084421026.1

4. Methionine g lyase (METGL), EC 4.4.1.11
   H2O + L-Methionine → 2-Oxobutanoate + Ammonium + Methanethiol  (cytosol)
   Genes: WP_084418446.1

5. Methionine oxidation (spontaneous) (METOX1s)
   Hydrogen peroxide + L-Methionine → H2O + L-Methionine Sulfoxide  (cytosol)
   Genes: none (spontaneous)

6. L-methionine-S-oxide reductase (METSOXR1), EC 1.8.4.14
   L-Methionine Sulfoxide + Reduced thioredoxin → H2O + L-Methionine + Oxidized thioredoxin  (cytosol)
   Genes: (WP_084420834.1 and WP_084420859.1) or (WP_084420859.1 and WP_084420875.1)

7. Methionine oxidation 2 (spontaneous) (METOX2s)
   Hydrogen peroxide + L-Methionine → H2O + L-methionine-R-sulfoxide  (cytosol)
   Genes: none (spontaneous)

8. L-methionine-R-sulfoxide reductase (METSOXR2), EC 1.8.4.14
   L-methionine-R-sulfoxide + Reduced thioredoxin → H2O + L-Methionine + Oxidized thioredoxin  (cytosol)
   Genes: WP_084420899.1 or (WP_084419663.1 and WP_084420834.1) or (WP_084419663.1 and WP_084420875.1)

9. METS (METS_1), EC 2.1.1.13
   5-Methyltetrahydrofolate + L-Homocysteine → L-Methionine + 5,6,7,8-Tetrahydrofolate  (cytosol)
   Genes: WP_084421264.1

10. Homoserine O trans acetylase (HSERTA), EC 2.3.1.31
   Acetyl-CoA + L-Homoserine ⇌ Coenzyme A + O Acetyl L homoserine  (cytosol)
   Genes: WP_084418021.1 or (WP_084421123.1 and WP_084421132.1)

11. O acetylhomoserine  thiol  lyase (AHSERL2), EC 2.5.1.49
   Hydrogen sulfide + O Acetyl L homoserine → Acetate + H+ + L-Homocysteine  (cytosol)
   Genes: WP_084418021.1

12. Homoserine O-succinyltransferase (HSST), EC 2.3.1.46
   L-Homoserine + Succinyl-CoA → Coenzyme A + O-Succinyl-L-homoserine  (cytosol)

13. O-succinylhomoserine lyase (L-cysteine) (SHSL1), EC 2.5.1.48
   L-Cysteine + O-Succinyl-L-homoserine → L-Cystathionine + H+ + Succinate  (cytosol)
   Genes: WP_084418021.1 or WP_084420880.1 or (WP_084420880.1 and WP_084421079.1)

14. Cystathionine g lyase (CYSTGL), EC 4.4.1.1
   L-Cystathionine + H2O → 2-Oxobutanoate + L-Cysteine + Ammonium  (cytosol)
   Genes: WP_084420880.1

15. Cystathionine b-lyase (CYSTL), EC 4.4.1.8
   L-Cystathionine + H2O → L-Homocysteine + Ammonium + Pyruvate  (cytosol)
   Genes: WP_084418021.1 or WP_084419062.1

16. O-succinylhomoserine lyase (H2S) (SHSL2r), EC 2.5.1.48
   Hydrogen sulfide + O-Succinyl-L-homoserine → H+ + L-Homocysteine + Succinate  (cytosol)
   Genes: WP_084418021.1 or WP_084420880.1

17. O succinylhomoserine lyase  elimination   reversible (SHSL4r), EC 4.2.99.9
   H2O + O-Succinyl-L-homoserine → 2-Oxobutanoate + H+ + Ammonium + Succinate  (cytosol)
   Genes: WP_084420880.1 or (WP_084420880.1 and WP_084421079.1)